Organism: Sequoiadendron giganteum
Source: MapMan bin assignment (PLAZA 5.0)

Genes assigned to this bin (2):
- SEGI_38283
- SEGI_28992

MapMan bin: Cellular respiration > tricarboxylic acid cycle > 2-oxoglutarate dehydrogenase complex > component E1
Identifier: 2.3.4.1
Parent bin: Cellular respiration > tricarboxylic acid cycle > 2-oxoglutarate dehydrogenase complex
